# Cell wall organisation > hemicellulose > xylan

Organism: Oryza sativa ssp. indica
Source: MapMan bin assignment (PLAZA 5.0)

Cell wall organisation > hemicellulose > xylan > biosynthesis (32):
OsR498G0100060400.01, OsR498G0100203300.01, OsR498G0101749600.01, OsR498G0102453500.01, OsR498G0102621000.01, OsR498G0102622000.01, OsR498G0102622400.01, OsR498G0203609300.01, OsR498G0203612300.01, OsR498G0203953400.01, OsR498G0204108600.01, OsR498G0204738600.01, OsR498G0305094500.01, OsR498G0305344900.01, OsR498G0305724100.01, OsR498G0305769300.01, OsR498G0305988900.01, OsR498G0306399600.01, OsR498G0407419100.01, OsR498G0408468900.01, OsR498G0408954500.01, OsR498G0409391400.01, OsR498G0509633500.01, OsR498G0510881400.01, OsR498G0511331900.01,
OsR498G0611993700.01, OsR498G0612426800.01, OsR498G0613212900.01, OsR498G0714861100.01, OsR498G0715016800.01, OsR498G1018274200.01, OsR498G1018374400.01

Cell wall organisation > hemicellulose > xylan > modification and degradation (22):
OsR498G1220800900.01, OsR498G1220795300.01, OsR498G0511409600.01, OsR498G0305815000.01, OsR498G0307279400.01, OsR498G0511019800.01, OsR498G0715013600.01, OsR498G1119287100.01, OsR498G0101592900.01, OsR498G0305738500.01, OsR498G0510618200.01, OsR498G1119294100.01, OsR498G0306771100.01, OsR498G0100120000.01, OsR498G1221097200.01, OsR498G0102265100.01, OsR498G0510483800.01, OsR498G0305736100.01, OsR498G0100119800.01, OsR498G0714218100.01, OsR498G0307278600.01, OsR498G0307277400.01

Identifier: 21.2.2
Parent bin: Cell wall organisation > hemicellulose
Child terms with annotated genes: Cell wall organisation > hemicellulose > xylan > biosynthesis (32); Cell wall organisation > hemicellulose > xylan > modification and degradation (22)
